# Thiamine metabolism - Neoundibacterium piscinae
KEGG pathway upi00730
Organism: Neoundibacterium piscinae (Prokaryotes > Bacteria > Betaproteobacteria > Neoundibacterium)
Genes are placed on KEGG's reference pathway by orthology. The organism may not use every step.
Class: Metabolism > Metabolism of cofactors and vitamins

Thiamine biosynthesis, prokaryotes, AIR (+ DXP/tyrosine) => TMP/TPP (module M00127, partly present)
(1) Sulfur-carrier protein => Adenylyl-[sulfur-carrier protein]. Reaction R07459. No gene is listed for this step.
(2) Adenylyl-[sulfur-carrier protein] => Thiocarboxy-[sulfur-carrier protein]. Reaction R07461. No gene is listed for this step.
(3) New starting compound: L-Tyrosine => Iminoglycine. Reaction R10246. No gene is listed for this step.
(4) 1-Deoxy-D-xylulose 5-phosphate + Iminoglycine + Thiocarboxy-[sulfur-carrier protein] => 2-[(2R,5Z)-2-Carboxy-4-methylthiazol-5(2H)-ylidene]ethyl phosphate. 1-Deoxy-D-xylulose 5-phosphate + Iminoglycine + Thiocarboxy-[sulfur-carrier protein] <=> 2-[(2R,5Z)-2-Carboxy-4-methylthiazol-5(2H)-ylidene]ethyl phosphate + Sulfur-carrier protein + 2 H2O (R10247, EC 2.8.1.10). Catalysed by thiazole synthase: EJG51_008345.
(5) 2-[(2R,5Z)-2-Carboxy-4-methylthiazol-5(2H)-ylidene]ethyl phosphate => 2-(2-Carboxy-4-methylthiazol-5-yl)ethyl phosphate. Reaction R09977. No gene is listed for this step.
(6) New starting compound: Aminoimidazole ribotide => 4-Amino-2-methyl-5-(phosphooxymethyl)pyrimidine. Aminoimidazole ribotide + S-Adenosyl-L-methionine <=> 4-Amino-2-methyl-5-(phosphooxymethyl)pyrimidine + 5'-Deoxyadenosine + L-Methionine + Formate + CO (R03472, EC 4.1.99.17). Catalysed by phosphomethylpyrimidine synthase: thiC (EJG51_008355).
(7) 4-Amino-2-methyl-5-(phosphooxymethyl)pyrimidine => 4-Amino-5-hydroxymethyl-2-methylpyrimidine diphosphate. ATP + 4-Amino-2-methyl-5-(phosphooxymethyl)pyrimidine <=> ADP + 4-Amino-5-hydroxymethyl-2-methylpyrimidine diphosphate (R04509, EC 2.7.4.7). Catalysed by hydroxymethylpyrimidine/phosphomethylpyrimidine kinase: EJG51_008340, EJG51_017040.
(8) 4-Amino-5-hydroxymethyl-2-methylpyrimidine diphosphate + 2-(2-Carboxy-4-methylthiazol-5-yl)ethyl phosphate => Thiamin monophosphate. 4-Amino-5-hydroxymethyl-2-methylpyrimidine diphosphate + 2-(2-Carboxy-4-methylthiazol-5-yl)ethyl phosphate <=> Thiamin monophosphate + Diphosphate + CO2 (R10712, EC 2.5.1.3). Catalysed by thiamine-phosphate pyrophosphorylase: EJG51_008335.
(9) Thiamin monophosphate => Thiamin diphosphate. ATP + Thiamin monophosphate <=> ADP + Thiamin diphosphate (R00617, EC 2.7.4.16). Catalysed by thiamine-monophosphate kinase: thiL (EJG51_000155).

Thiamine salvage pathway, HMP/HET => TMP (module M00899, partly present)
(1) 5-(2-Hydroxyethyl)-4-methylthiazole => 4-Methyl-5-(2-phosphooxyethyl)thiazole. Reaction R04448. No gene is listed for this step.
(2) New starting compound: 4-Amino-5-hydroxymethyl-2-methylpyrimidine => 4-Amino-2-methyl-5-(phosphooxymethyl)pyrimidine. ATP + 4-Amino-5-hydroxymethyl-2-methylpyrimidine <=> ADP + 4-Amino-2-methyl-5-(phosphooxymethyl)pyrimidine (R03471, EC 2.7.1.49). Catalysed by hydroxymethylpyrimidine/phosphomethylpyrimidine kinase: EJG51_008340, EJG51_017040.
(3) 4-Amino-2-methyl-5-(phosphooxymethyl)pyrimidine => 4-Amino-5-hydroxymethyl-2-methylpyrimidine diphosphate. Reaction R04509 (EJG51_008340, EJG51_017040), as in step 7 of module M00127.
(4) 4-Amino-5-hydroxymethyl-2-methylpyrimidine diphosphate + 4-Methyl-5-(2-phosphooxyethyl)thiazole => Thiamin monophosphate. 4-Amino-5-hydroxymethyl-2-methylpyrimidine diphosphate + 4-Methyl-5-(2-phosphooxyethyl)thiazole <=> Diphosphate + Thiamin monophosphate (R03223, EC 2.5.1.3). Catalysed by thiamine-phosphate pyrophosphorylase: EJG51_008335.

Further reactions
* Thiamin monophosphate => Thiamine. Thiamin monophosphate + H2O <=> Thiamine + Orthophosphate (R02135, EC 3.1.3.1, 3.1.3.100). Catalysed by alkaline phosphatase: EJG51_006300; ribosome biogenesis GTPase / thiamine phosphate phosphatase: rsgA (EJG51_004230).
* Thiamin diphosphate => Thiamin monophosphate. Thiamin diphosphate + H2O <=> Thiamin monophosphate + Orthophosphate (R00615, EC 3.6.1.-). Catalysed by ribosome biogenesis GTPase / thiamine phosphate phosphatase: rsgA.
* Thiamin diphosphate => Thiamin triphosphate. Thiamin diphosphate + ADP <=> Thiamin triphosphate + AMP (R11319, EC 2.7.4.3). Catalysed by adenylate kinase: adk (EJG51_018675).
* D-Glyceraldehyde 3-phosphate + Pyruvate => 1-Deoxy-D-xylulose 5-phosphate. Pyruvate + D-Glyceraldehyde 3-phosphate <=> 1-Deoxy-D-xylulose 5-phosphate + CO2 (R05636, EC 2.2.1.7). Catalysed by 1-deoxy-D-xylulose-5-phosphate synthase: dxs (EJG51_015765).
* [Enzyme]-cysteine + L-Cysteine => [Enzyme]-S-sulfanylcysteine. [Enzyme]-cysteine + L-Cysteine <=> [Enzyme]-S-sulfanylcysteine + L-Alanine (R07460, EC 2.8.1.7). Catalysed by cysteine desulfurase: EJG51_000315.
